# Sinorhizobium garamanticum LMG 24692

Carbohydrate-active enzymes of this genome, by CAZy family (locus or protein name [GenBank protein]).
Taxonomy ID: 680247
Lineage: cellular organisms; Bacteria; Pseudomonadati; Pseudomonadota; Alphaproteobacteria; Hyphomicrobiales; Rhizobiaceae; Sinorhizobium/Ensifer group; Sinorhizobium
Glycoside Hydrolases (GH) in 59 proteins; GlycosylTransferases (GT) in 85 proteins; Polysaccharide Lyases (PL) in 1 proteins; Carbohydrate Esterases (CE) in 5 proteins; Carbohydrate-Binding Modules (CBM) in 10 proteins

GH1
  PZN02_001666 [WEX89122.1]
GH2
  PZN02_003176 [WEX86841.1]
  PZN02_005497 [WEX91335.1]
GH3
  PZN02_003592 (NagZ) [WEX87222.1]
GH4
  PZN02_005503 [WEX90140.1]
  PZN02_005762 [WEX90386.1]
  PZN02_005508 [WEX90145.1]
GH13
  PZN02_004840 (TreY) [WEX91203.1]
  PZN02_002293 [WEX86040.1]
  PZN02_001046 (TreS) [WEX89411.1]
  PZN02_000538 [WEX88082.1]
GH16
  PZN02_005054 [WEX89741.1]
  PZN02_004303 [WEX90742.1]
  PZN02_004372 [WEX90806.1]
GH19
  PZN02_004420 [WEX90851.1]
GH20
  PZN02_005832 [WEX90451.1]
GH23
  PZN02_002491 [WEX86226.1]
  PZN02_002496 [WEX89502.1]
  PZN02_002003 [WEX89474.1]
  PZN02_003392 [WEX87047.1]
  PZN02_000063 [WEX87647.1]
GH25
  PZN02_002487 [WEX86222.1]
  PZN02_000327 [WEX87889.1]
  PZN02_004417 [WEX90848.1]
GH26
  PZN02_004150 [WEX90598.1]
GH28
  PZN02_004899 [WEX91253.1]
GH32
  PZN02_005191 [WEX89863.1]
GH33
  PZN02_004853 [WEX91212.1]
GH42
  PZN02_004907 [WEX91261.1]
GH43+CBM91
  PZN02_003184 [WEX86849.1]
GH51
  PZN02_005138 [WEX89815.1]
GH63
  PZN02_001731 [WEX89181.1]
GH94
  PZN02_004599 [WEX91274.1]
GH102
  PZN02_001241 [WEX88731.1]
GH103
  PZN02_002486 [WEX89501.1]
  PZN02_001015 [WEX88527.1]
  PZN02_001276 [WEX88765.1]
  PZN02_001748 [WEX89196.1]
GH105
  PZN02_004900 [WEX91254.1]
GH127
  PZN02_004412 [WEX90843.1]
GH144
  PZN02_004603 [WEX91004.1]
  PZN02_002403 [WEX86144.1]
GH148
  PZN02_001133 [WEX88636.1]
GH154
  PZN02_005717 [WEX90344.1]
GH172
  PZN02_004225 [WEX90669.1]
  PZN02_004728 [WEX91107.1]
GHnc
  PZN02_003046 [WEX86721.1]
  PZN02_002392 [WEX86134.1]
  PZN02_006308 [WEX91500.1]
  PZN02_000560 [WEX89386.1]
GHnc+GH13
  PZN02_001047 [WEX88556.1]
GT1
  PZN02_005077 [WEX89762.1]
  PZN02_005075 [WEX89760.1]
GT2
  PZN02_004877 [WEX91234.1]
  PZN02_005044 [WEX89731.1]
  PZN02_004879 [WEX91297.1]
  PZN02_005479 [WEX90118.1]
  PZN02_004367 [WEX90804.1]
  PZN02_004057 [WEX90512.1]
  PZN02_003400 [WEX87055.1]
  PZN02_004375 [WEX91366.1]
  PZN02_004374 [WEX90808.1]
  PZN02_002786 [WEX86494.1]
  PZN02_005111 [WEX91312.1]
  PZN02_000545 [WEX88089.1]
  PZN02_000929 [WEX88447.1]
  PZN02_004152 [WEX90600.1]
  PZN02_004056 [WEX90511.1]
  PZN02_004874 [WEX91296.1]
  PZN02_000080 [WEX87662.1]
  PZN02_004270 [WEX90711.1]
  PZN02_006288 (NodC) [WEX91488.1]
  PZN02_002269 [WEX86017.1]
  PZN02_004376 [WEX90809.1]
  PZN02_001134 [WEX88637.1]
GT2+GT4
  PZN02_004263 [WEX90704.1]
GT4
  PZN02_003893 [WEX87494.1]
  PZN02_004770 [WEX91285.1]
  PZN02_001137 [WEX88639.1]
  PZN02_005642 [WEX90270.1]
  PZN02_004873 [WEX91295.1]
  PZN02_003402 [WEX87057.1]
  PZN02_005641 [WEX90269.1]
  PZN02_005055 [WEX91308.1]
  PZN02_001136 [WEX89417.1]
  PZN02_005089 [WEX89773.1]
  PZN02_004272 [WEX90713.1]
  PZN02_005100 [WEX89783.1]
  PZN02_005104 [WEX89787.1]
  PZN02_004275 [WEX90716.1]
  PZN02_005076 [WEX89761.1]
  PZN02_005117 [WEX89798.1]
  PZN02_005056 [WEX89742.1]
  PZN02_003403 [WEX87058.1]
  PZN02_003401 [WEX87056.1]
  PZN02_004683 [WEX91072.1]
  PZN02_003896 [WEX87497.1]
  PZN02_005118 [WEX89799.1]
  PZN02_004265 [WEX90706.1]
  PZN02_004878 [WEX91235.1]
GT5
  PZN02_001713 (GlgA) [WEX89165.1]
  PZN02_005682 (GlgA) [WEX90309.1]
GT8
  PZN02_005064 [WEX89749.1]
  PZN02_001818 [WEX89258.1]
GT19
  PZN02_003609 (LpxB) [WEX87238.1]
GT20
  PZN02_006060 [WEX91745.1]
  PZN02_005820 (OtsA) [WEX90439.1]
GT21
  PZN02_000617 [WEX89390.1]
GT28
  PZN02_002508 (MurG) [WEX86240.1]
GT30
  PZN02_000390 (WaaA) [WEX87949.1]
GT35
  PZN02_001716 [WEX89450.1]
  PZN02_004606 [WEX91005.1]
GT41
  PZN02_000568 [WEX88111.1]
GT51
  PZN02_005556 [WEX90191.1]
  PZN02_003792 [WEX87404.1]
  PZN02_000112 [WEX87692.1]
  PZN02_004825 (PbpC) [WEX91189.1]
  PZN02_001079 [WEX89414.1]
  PZN02_001323 (MtgA) [WEX89427.1]
GT73
  PZN02_003537 [WEX87171.1]
GT83
  PZN02_003535 [WEX87169.1]
  PZN02_000081 [WEX87663.1]
GT84+GH189+GH94
  PZN02_001306 (NdvB) [WEX88794.1]
GT107
  PZN02_004677 [WEX91279.1]
  PZN02_005816 [WEX90435.1]
  PZN02_004685 [WEX91074.1]
GT119
  PZN02_002507 (FtsW) [WEX86239.1]
GTnc
  PZN02_000360 [WEX87921.1]
  PZN02_004274 [WEX90715.1]
  PZN02_004373 [WEX90807.1]
  PZN02_005060 [WEX91309.1]
  PZN02_003044 [WEX86720.1]
  PZN02_003540 [WEX87174.1]
GTnc+GT2
  PZN02_005996 [WEX91699.1]
PL1
  PZN02_005099 [WEX89782.1]
CE4
  PZN02_006289 (NodB) [WEX91489.1]
  PZN02_002271 (PuuE) [WEX86019.1]
  PZN02_004846 (PuuE) [WEX91207.1]
CE9
  PZN02_001059 (NagA) [WEX88566.1]
CE11
  PZN02_002515 (LpxC) [WEX86247.1]
CBM48+GH13
  PZN02_005694 (GlgX) [WEX90321.1]
  PZN02_005693 (TreZ) [WEX90320.1]
  PZN02_001715 (GlgB) [WEX89167.1]
  PZN02_001045 (GlgB) [WEX88555.1]
  PZN02_001711 (GlgX) [WEX89163.1]
CBM50
  PZN02_000010 [WEX87596.1]
  PZN02_001755 [WEX89203.1]
  PZN02_001202 (LysM) [WEX88693.1]
CBM50+CBM50
  PZN02_003580 [WEX87211.1]